A KEGG organism pathway
Organism: Desulfovibrio desulfuricans ATCC 27774 (Prokaryotes > Bacteria > Thermodesulfobacteriota > Desulfovibrio)
Projected from a reference pathway through KEGG orthologs, so not all of it need apply to this organism.

## Reaction sequence 1
Step 1: UMP <=> UDP. ATP + UMP <=> ADP + UDP (R00158, EC 2.7.4.22). Catalysed by uridylate kinase: Ddes_0520.
Step 2: UDP <=> UTP. ATP + UDP <=> ADP + UTP (R00156, EC 2.7.4.6). Catalysed by nucleoside-diphosphate kinase: Ddes_0894.
Step 3: UTP => CTP. ATP + UTP + Ammonia <=> ADP + Orthophosphate + CTP (R00571, EC 6.3.4.2). Catalysed by CTP synthase: Ddes_0975. Alternatively: ATP + UTP + L-Glutamine + H2O <=> ADP + Orthophosphate + CTP + L-Glutamate (R00573, EC 6.3.4.2). Catalysed by CTP synthase: Ddes_0975.
Step 4: CTP <=> CDP. ATP + CDP <=> ADP + CTP (R00570, EC 2.7.4.6). Catalysed by nucleoside-diphosphate kinase: Ddes_0894.

## Reaction sequence 2
Step 1: L-Glutamine => Carbamoyl phosphate. 2 ATP + L-Glutamine + HCO3- + H2O <=> 2 ADP + Orthophosphate + L-Glutamate + Carbamoyl phosphate (R00575, EC 6.3.5.5). Catalysed by carbamoyl-phosphate synthase large subunit: Ddes_1096; carbamoyl-phosphate synthase small subunit: Ddes_1097.
Step 2: Carbamoyl phosphate => N-Carbamoyl-L-aspartate. Carbamoyl phosphate + L-Aspartate <=> Orthophosphate + N-Carbamoyl-L-aspartate (R01397, EC 2.1.3.2). Catalysed by aspartate carbamoyltransferase catalytic subunit: Ddes_1871.
Step 3: N-Carbamoyl-L-aspartate <=> (S)-Dihydroorotate. (S)-Dihydroorotate + H2O <=> N-Carbamoyl-L-aspartate (R01993, EC 3.5.2.3). Catalysed by dihydroorotase: Ddes_1870.
Step 4: (S)-Dihydroorotate <=> Orotate. (S)-Dihydroorotate + NAD+ <=> Orotate + H+ + NADH (R01869, EC 1.3.1.14). Catalysed by dihydroorotate dehydrogenase electron transfer subunit: Ddes_2199; dihydroorotate dehydrogenase (NAD+) catalytic subunit: Ddes_2200.
Step 5: Orotate + 5-Phospho-alpha-D-ribose 1-diphosphate <=> Orotidine 5'-phosphate. Orotidine 5'-phosphate + Diphosphate <=> Orotate + 5-Phospho-alpha-D-ribose 1-diphosphate (R01870, EC 2.4.2.10). Catalysed by orotate phosphoribosyltransferase: Ddes_0096.
Step 6: Orotidine 5'-phosphate => UMP. Orotidine 5'-phosphate <=> UMP + CO2 (R00965, EC 4.1.1.23). Catalysed by orotidine-5'-phosphate decarboxylase: Ddes_1407.

## Reaction sequence 3
Step 1: UDP => dUDP. dUDP + Thioredoxin disulfide + H2O <=> Thioredoxin + UDP (R02018, EC 1.17.4.1). Catalysed by ribonucleoside-diphosphate reductase alpha chain: Ddes_1833.
Step 2: dUDP <=> dUTP. ATP + dUDP <=> ADP + dUTP (R02331, EC 2.7.4.6). Catalysed by nucleoside-diphosphate kinase: Ddes_0894.
Step 3: dUTP => dUMP. dUTP + H2O <=> dUMP + Diphosphate (R02100, EC 3.6.1.23). Catalysed by dUTP diphosphatase: Ddes_1957.
Step 4: dUMP => dTMP. 5,10-Methylenetetrahydrofolate + dUMP + NADPH + H+ <=> Tetrahydrofolate + dTMP + NADP+ (R06613, EC 2.1.1.148). Catalysed by thymidylate synthase (FAD): Ddes_0584.
Step 5: dTMP => dTDP. ATP + dTMP <=> ADP + dTDP (R02094, EC 2.7.4.9). Catalysed by dTMP kinase: Ddes_0128.
Step 6: dTDP <=> dTTP. ATP + dTDP <=> ADP + dTTP (R02093, EC 2.7.4.6). Catalysed by nucleoside-diphosphate kinase: Ddes_0894.

## Reaction sequence 4
Step 1: ADP => dADP. dADP + Thioredoxin disulfide + H2O <=> Thioredoxin + ADP (R02017, EC 1.17.4.1). Catalysed by ribonucleoside-diphosphate reductase alpha chain: Ddes_1833.
Step 2: dADP => dATP. ATP + dADP <=> ADP + dATP (R01137, EC 2.7.4.6). Catalysed by nucleoside-diphosphate kinase: Ddes_0894.
Step 3: New starting compound: GDP => dGDP. dGDP + Thioredoxin disulfide + H2O <=> GDP + Thioredoxin (R02019, EC 1.17.4.1). Catalysed by ribonucleoside-diphosphate reductase alpha chain: Ddes_1833.
Step 4: dGDP => dGTP. ATP + dGDP <=> ADP + dGTP (R01857, EC 2.7.4.6). Catalysed by nucleoside-diphosphate kinase: Ddes_0894.
Step 5: New starting compound: CDP => dCDP. dCDP + Thioredoxin disulfide + H2O <=> Thioredoxin + CDP (R02024, EC 1.17.4.1). Catalysed by ribonucleoside-diphosphate reductase alpha chain: Ddes_1833.
Step 6: dCDP <=> dCTP. ATP + dCDP <=> ADP + dCTP (R02326, EC 2.7.4.6). Catalysed by nucleoside-diphosphate kinase: Ddes_0894.
Step 7: New starting compound: UDP => dUDP. Reaction R02018 (Ddes_1833), as in step 1 of reaction sequence 3.
Step 8: dUDP <=> dUTP. Reaction R02331 (Ddes_0894), as in step 2 of reaction sequence 3.

## Further reactions
Uracil => UMP. UMP + Diphosphate <=> Uracil + 5-Phospho-alpha-D-ribose 1-diphosphate (R00966, EC 2.4.2.9). Catalysed by uracil phosphoribosyltransferase: Ddes_0996; pyrimidine operon attenuation protein / uracil phosphoribosyltransferase: Ddes_0906.
UMP => Uridine. UMP + H2O <=> Uridine + Orthophosphate (R00963, EC 3.1.3.5). Catalysed by 5'/3'-nucleotidase: Ddes_0130; 5'-nucleotidase / UDP-sugar diphosphatase: Ddes_1511.
dUMP => dUDP. ATP + dUMP <=> ADP + dUDP (R02098, EC 2.7.4.9). Catalysed by dTMP kinase: Ddes_0128.
dUMP => Deoxyuridine. dUMP + H2O <=> Deoxyuridine + Orthophosphate (R02102, EC 3.1.3.5). Catalysed by 5'/3'-nucleotidase: Ddes_0130; 5'-nucleotidase / UDP-sugar diphosphatase: Ddes_1511.
dTMP => Thymidine. dTMP + H2O <=> Thymidine + Orthophosphate (R01569, EC 3.1.3.5). Catalysed by 5'/3'-nucleotidase: Ddes_0130; 5'-nucleotidase / UDP-sugar diphosphatase: Ddes_1511.
dTTP => dTMP. dTTP + H2O <=> dTMP + Diphosphate (R11323, EC 3.6.1.9, 3.6.1.-). Catalysed by nucleoside triphosphate diphosphatase: Ddes_0550; nucleoside triphosphate pyrophosphatase: Ddes_1747.
UTP => UMP. UTP + H2O <=> UMP + Diphosphate (R00662, EC 3.6.1.9, 3.6.1.-). Catalysed by nucleoside triphosphate diphosphatase: Ddes_0550; nucleoside triphosphate pyrophosphatase: Ddes_1747.
CTP => CMP. CTP + H2O <=> CMP + Diphosphate (R00515, EC 3.6.1.9, 3.6.1.-). Catalysed by nucleoside triphosphate diphosphatase: Ddes_0550; nucleoside triphosphate pyrophosphatase: Ddes_1747.
CMP => Cytidine. CMP + H2O <=> Cytidine + Orthophosphate (R00511, EC 3.1.3.5). Catalysed by 5'/3'-nucleotidase: Ddes_0130; 5'-nucleotidase / UDP-sugar diphosphatase: Ddes_1511.
CMP <=> CDP. ATP + CMP <=> ADP + CDP (R00512, EC 2.7.4.25). Catalysed by CMP/dCMP kinase: Ddes_0760.
dCMP => dUMP. dCMP + H2O <=> dUMP + Ammonia (R01663, EC 3.5.4.12). Catalysed by dCMP deaminase: Ddes_1618.
dCMP => Deoxycytidine. dCMP + H2O <=> Deoxycytidine + Orthophosphate (R01664, EC 3.1.3.5). Catalysed by 5'/3'-nucleotidase: Ddes_0130; 5'-nucleotidase / UDP-sugar diphosphatase: Ddes_1511.
dCMP <=> dCDP. ATP + dCMP <=> ADP + dCDP (R01665, EC 2.7.4.25). Catalysed by CMP/dCMP kinase: Ddes_0760.
2'-Deoxy-5-hydroxymethylcytidine-5'-diphosphate => 2'-Deoxy-5-hydroxymethylcytidine-5'-triphosphate. 2'-Deoxy-5-hydroxymethylcytidine-5'-diphosphate + ATP <=> 2'-Deoxy-5-hydroxymethylcytidine-5'-triphosphate + ADP (R00139, EC 2.7.4.6). Catalysed by nucleoside-diphosphate kinase: Ddes_0894.
3'-UMP => Uridine. 3'-UMP + H2O <=> Uridine + Orthophosphate (R01877, EC 3.1.3.6). Catalysed by 5'/3'-nucleotidase: Ddes_0130.
3'-CMP => Cytidine. 3'-CMP + H2O <=> Cytidine + Orthophosphate (R02370, EC 3.1.3.6). Catalysed by 5'/3'-nucleotidase: Ddes_0130.

## Compounds on the reference map, across all species
UDP; DNA; RNA; CMP; CTP; L-Glutamine; UTP; Urea; beta-Alanine; UMP; Uracil; CDP; 5-Phospho-alpha-D-ribose 1-diphosphate; Carbamoyl phosphate; Thymine; Thymidine; 3-Oxopropanoate; dCMP; Orotate; Uridine; (S)-Dihydroorotate; dTDP; dTMP; dUMP; Cytosine; Malonate; 5,6-Dihydrouracil; N-Carbamoyl-L-aspartate; dCTP; dTTP; dUTP; Cytidine; Deoxyuridine; 2-Deoxy-D-ribose 1-phosphate; dCDP; Barbiturate; Deoxycytidine; 3',5'-Cyclic CMP; 3-Hydroxypropanoate; Orotidine 5'-phosphate; Pseudouridine 5'-phosphate; (R)-3-Amino-2-methylpropanoate; dUDP; 3'-UMP; Carbamate; Pseudouridine; Methylmalonate; 2',3'-Cyclic CMP; 2',3'-Cyclic UMP; 5-Methylcytosine; 3-Ureidopropionate; 5-Hydroxymethyldeoxycytidylate; 5-Methylbarbiturate; 3'-CMP; P1,P4-Bis(5'-uridyl) tetraphosphate; 2'-Deoxy-5-hydroxymethylcytidine-5'-diphosphate; 2'-Deoxy-5-hydroxymethylcytidine-5'-triphosphate; 3-Oxo-3-ureidopropanoate; (Z)-3-Ureidoacrylate peracid; (Z)-3-Peroxyaminoacrylate; Aminoacrylate; Ureidoacrylate; 3-Oxo-3-ureidoisobutyrate; (R)-5,6-Dihydrothymine; (R)-3-Ureidoisobutyrate; 3',5'-Cyclic UMP

The pathway described above: Pyrimidine metabolism - Desulfovibrio desulfuricans ATCC 27774
KEGG pathway dds00240
Class: Metabolism > Nucleotide metabolism

## Modules complete in this genome
Pyrimidine ribonucleotide biosynthesis, UMP => UDP/UTP,CDP/CTP (M00052)

## Related pathways
Pentose phosphate pathway; Arginine biosynthesis; Alanine, aspartate and glutamate metabolism; Valine, leucine and isoleucine degradation; beta-Alanine metabolism
